L-homocysteine biosynthesis in Mucilaginibacter limnophilus

Class: Amino-acid biosynthesis. Proteins placed by automatic annotation (unreviewed entries).

Sub-pathway: L-homocysteine from S-adenosyl-L-homocysteine
Step 1 of 1: adenosylhomocysteinase (EC 3.13.2.1). Genes: ahcY (EOD41_16090, A0A3S2V6G4)
  S-adenosyl-L-homocysteine + H2O = L-homocysteine + adenosine [RHEA:21708]
